Pathway: Pinene, camphor and geraniol degradation - Paenibacillus baekrokdamisoli
KEGG pathway pbk00907
Organism: Paenibacillus baekrokdamisoli (Prokaryotes > Bacteria > Bacilli > Paenibacillus)
The steps and any description are KEGG's general ones. This genome's genes are matched to them by orthology.
Class: Metabolism > Metabolism of terpenoids and polyketides

## Reactions
* 7-Methyl-3-oxo-6-octenoyl-CoA => 5-Methylhex-4-enoyl-CoA. 7-Methyl-3-oxo-6-octenoyl-CoA + CoA <=> 5-Methylhex-4-enoyl-CoA + Acetyl-CoA (R08091, EC 2.3.1.16). Catalysed by acetyl-CoA acyltransferase: fadA (Back11_40860).
* 5-Methyl-3-oxo-4-hexenoyl-CoA => 3-Methylcrotonyl-CoA. 5-Methyl-3-oxo-4-hexenoyl-CoA + CoA <=> 3-Methylcrotonyl-CoA + Acetyl-CoA (R08095, EC 2.3.1.16). Catalysed by acetyl-CoA acyltransferase: fadA.
